Organism: Olea europaea var. sylvestris
Source: Oeuropaea_sylvestrisCyc enzyme list, placed on PMN pathways by enzyme name (computationally predicted pathway/genome database)

Reactions in order:
1. L-tyrosine + 2-oxoglutarate <=> 3-(4-hydroxyphenyl)pyruvate + L-glutamate (EC 2.6.1.1, 2.6.1.57, 2.6.1.5, 2.6.1.27)
   enzyme: tyrosine aminotransferase, encoded by Oeu025361.1, Oeu019300.1, Oeu021953.1, Oeu060627.1, Oeu028170.2, Oeu036077.1, Oeu006803.1, Oeu056721.1, Oeu049181.1, Oeu056720.1

Genes (10): Oeu025361.1, Oeu019300.1, Oeu021953.1, Oeu060627.1, Oeu028170.2, Oeu036077.1, Oeu006803.1, Oeu056721.1, Oeu049181.1, Oeu056720.1

This is the pathway 4-hydroxyphenylpyruvate biosynthesis

Identifier: PWY-5886
Synonyms: 4-hydroxyphenylpyruvic acid biosynthesis
Pathway class: Aromatic Compound Biosynthesis
Part of: superpathway of plastoquinol biosynthesis
Evidence in the reference record: computational

Summary (from the reference record of this pathway):
The conversion of L-tyrosine to 3-(4-hydroxyphenyl)pyruvate by an aminotransferase is a common reaction, found in most organisms. In some organisms it is part of degradative pathways (as in L-tyrosine degradation I) while in others it is part of biosynthetic pathways (as in plastoquinol-9 biosynthesis I). 3-(4-hydroxyphenyl)pyruvate is an central precursor, which is used for the synthesis of primary metabolites such as plastoquinone-9 and vitamin E, both important quinones found in all oxygenic photosynthetic organisms, as well as secondary metabolites, such as rosmarinate.
